A KEGG organism pathway
Organism: Obesumbacterium proteus (Prokaryotes > Bacteria > Enterobacteria > Obesumbacterium)
Genes are placed on KEGG's reference pathway by orthology. The organism may not use every step.

[Reaction sequence 1]
1) L-Glutamate => gamma-L-Glutamyl-L-cysteine. ATP + L-Glutamate + L-Cysteine <=> ADP + Orthophosphate + gamma-L-Glutamyl-L-cysteine (R00894, EC 6.3.2.2). Catalysed by glutamate---cysteine ligase: DSM2777_21360.
2) gamma-L-Glutamyl-L-cysteine => Glutathione. ATP + gamma-L-Glutamyl-L-cysteine + Glycine <=> ADP + Orthophosphate + Glutathione (R00497, EC 6.3.2.3). Catalysed by glutathione synthase: DSM2777_23325.

[Further reactions]
* 5-Oxoproline => L-Glutamate. ATP + 5-Oxoproline + 2 H2O <=> ADP + Orthophosphate + L-Glutamate (R00251, EC 3.5.2.9). Catalysed by 5-oxoprolinase (ATP-hydrolysing) subunit B: DSM2777_12095; 5-oxoprolinase (ATP-hydrolysing) subunit C: DSM2777_12100.
* NADPH + Glutathione disulfide => NADP+ + Glutathione. 2 Glutathione + NADP+ <=> Glutathione disulfide + NADPH + H+ (R00115, EC 1.8.1.7). Catalysed by glutathione reductase (NADPH): DSM2777_04320.
* Glutathione => Cys-Gly + L-Glutamate. Glutathione + H2O <=> Cys-Gly + L-Glutamate (R00494, EC 3.4.19.13). Catalysed by gamma-glutamyltranspeptidase / glutathione hydrolase: DSM2777_18840.
* Cys-Gly => Glycine + L-Cysteine. Cys-Gly + H2O <=> L-Cysteine + Glycine (R00899, EC 3.4.11.1, 3.4.11.2, 3.4.11.23, 3.4.13.-). Catalysed by leucyl aminopeptidase: DSM2777_05890, DSM2777_15785; aminopeptidase N: pepN (DSM2777_13685); dipeptidase D: DSM2777_08055; PepB aminopeptidase: DSM2777_21055.
* Glutathione + L-Amino acid => (5-L-Glutamyl)-L-amino acid + Cys-Gly. Glutathione + L-Amino acid <=> Cys-Gly + (5-L-Glutamyl)-L-amino acid (R01262, EC 2.3.2.2). Catalysed by gamma-glutamyltranspeptidase / glutathione hydrolase: DSM2777_18840.
* Spermidine + Glutathione => Glutathionylspermidine. ATP + Glutathione + Spermidine <=> ADP + Orthophosphate + Glutathionylspermidine (R01917, EC 6.3.1.8). Catalysed by glutathionylspermidine amidase/synthetase: DSM2777_05980.
* Glutathionylspermidine => Spermidine + Glutathione. Glutathionylspermidine + H2O <=> Glutathione + Spermidine (R01918, EC 3.5.1.78). Catalysed by glutathionylspermidine amidase/synthetase: DSM2777_05980.
* RX + Glutathione => R-S-Glutathione. RX + Glutathione <=> Halide + R-S-Glutathione (R03522, EC 2.5.1.18). Catalysed by glutathione S-transferase: DSM2777_00280, DSM2777_16165, DSM2777_18185.
* R-S-Glutathione => R-S-Cysteinylglycine + L-Glutamate. R-S-Glutathione + H2O <=> R-S-Cysteinylglycine + L-Glutamate (R03916, EC 2.3.2.2). Catalysed by gamma-glutamyltranspeptidase / glutathione hydrolase: DSM2777_18840.
* R-S-Cysteinylglycine => S-Substituted L-cysteine + Glycine. R-S-Cysteinylglycine + H2O <=> S-Substituted L-cysteine + Glycine (R04951, EC 3.4.11.1, 3.4.11.2, 3.4.11.23, 3.4.13.-). Catalysed by leucyl aminopeptidase: DSM2777_05890, DSM2777_15785; aminopeptidase N: pepN; dipeptidase D: DSM2777_08055; PepB aminopeptidase: DSM2777_21055.
* Glutathione <=> Cys-Gly + 5-Oxoproline (R11861, EC 4.3.2.7). Catalysed by glutathione-specific gamma-glutamylcyclotransferase: DSM2777_14120.
* Glutathione => Glutathione disulfide. 2 Glutathione + ROOH <=> Glutathione disulfide + H2O + ROH (R12578, EC 1.11.1.27). Catalysed by glutathione-dependent peroxiredoxin: DSM2777_03460.
* NADP+ => NADPH. Isocitrate + NADP+ <=> 2-Oxoglutarate + CO2 + NADPH + H+ (R00267, EC 1.1.1.42). Catalysed by isocitrate dehydrogenase: DSM2777_15185.
* NADP+ => NADPH. 6-Phospho-D-gluconate + NADP+ <=> D-Ribulose 5-phosphate + CO2 + NADPH + H+ (R01528, EC 1.1.1.44). Catalysed by 6-phosphogluconate dehydrogenase: DSM2777_10200.
* NADP+ => NADPH. beta-D-Glucose 6-phosphate + NADP+ <=> D-Glucono-1,5-lactone 6-phosphate + NADPH + H+ (R02736, EC 1.1.1.363, 1.1.1.49). Catalysed by glucose-6-phosphate 1-dehydrogenase: DSM2777_09865.
* L-Ornithine => Putrescine. L-Ornithine <=> Putrescine + CO2 (R00670, EC 4.1.1.17). Catalysed by ornithine decarboxylase: DSM2777_00290.

This pathway is Glutathione metabolism - Obesumbacterium proteus.
KEGG pathway opo00480
Class: Metabolism > Metabolism of other amino acids

[Modules complete in this genome]
* Glutathione biosynthesis, glutamate => glutathione (M00118)
